A KEGG organism pathway
Organism: Celeribacter indicus (Prokaryotes > Bacteria > Alphaproteobacteria > Celeribacter)
Genes are placed on KEGG's reference pathway by orthology. The organism may not use every step.

Interactions and regulation (reference wiring, genes placed by orthology):
Orthophosphate is linked to P73_2565 [phoR] (relation type not given).
P73_2565 [phoR] activates P73_2559 [phoB]/P73_3675 [phoB]/P73_3902 [phoB] by phosphorylation.
Potassium cation is linked to P73_2479 [envZ] (relation type not given).
P73_2479 [envZ] activates P73_0298 [ompR] by phosphorylation.
Ubiquinone/Menaquinone/2-Demethylmenaquinone inhibits P73_0881 [arcB].
P73_3834 [glnD] activates P73_0566 [glnB]/P73_1642 [glnB].
P73_0566 [glnB]/P73_1642 [glnB] activates P73_2244 [glnL].
P73_2244 [glnL] activates P73_2245 [glnG] by phosphorylation.
P73_2245 [glnG] induces expression of P73_3524 [glnA]/P73_3526 [glnA]/P73_1641 [glnA].
Nitrogen is linked to P73_2244 [glnL] and P73_2246 [ntrY] (relation type not given).
P73_2246 [ntrY] activates P73_2247 [ntrX] by phosphorylation.
Succinate/(S)-Malate/L-Aspartate is linked to P73_1740 [dctB]/P73_1593 [dctB] (relation type not given).
P73_1740 [dctB]/P73_1593 [dctB] activates P73_1594 [dctD] by phosphorylation.
P73_0616 [chvG] activates P73_0615 [chvI] by phosphorylation.
The complex of P73_2184 [cheA] + P73_3896 [mcp]/P73_1480 [mcp] + P73_2183 [cheW] activates P73_2181 [cheY]/P73_2185 [cheY] and P73_2177 [cheB]/P73_4153 [cheBR] by phosphorylation.
P73_2177 [cheB]/P73_4153 [cheBR] inhibits P73_3896 [mcp]/P73_1480 [mcp] by demethylation.
P73_2182 [cheR]/P73_4153 [cheBR] activates P73_3896 [mcp]/P73_1480 [mcp] by methylation.
P73_2198 [cckA] activates P73_2312 [chpT] by phosphorylation.
P73_2312 [chpT] activates P73_2604 [ctrA] by phosphorylation.
P73_3345 [pleD] is linked to 3',5'-Cyclic diGMP (relation type not given).
P73_0190 [regB] activates P73_0188 [regA] by phosphorylation.
P73_0188 [regA] induces expression of P73_3164 [CYC]/P73_4205 [CYC], P73_0318 [UQCRFS1], P73_0319 [CYTB], P73_0320 [CYC1], P73_4186 [ccoN], P73_4185 [ccoO], P73_4184 [ccoQ], P73_4183 [ccoP], P73_1011 [cydA]/P73_4370 [cydA], P73_1010 [cydB]/P73_4371 [cydB] and P73_1009 [cydX].

Genes:
P73_2565: PAS/PAC sensor signal transduction histidine kinase [K07636; EC 2.7.13.3]
P73_2559: phosphate regulon transcriptional regulatory protein PhoB [K07657]
P73_3675: two-component response regulator [K07657]
P73_3902: response regulator receiver protein [K07657]
P73_2564: phosphate ABC transporter substrate-binding protein [K02040]
P73_0265: OmpA/MotB protein [K02040]
P73_2479: histidine kinase [K07638; EC 2.7.13.3]
P73_0298: DNA-binding response regulator PetR [K07659]
P73_3501: protease Do [K04771; EC 3.4.21.107]
P73_0088: flagellin-like protein [K02406]
P73_0107: flagellar motor protein MotA [K02556]
P73_0881: histidine kinase [K07648; EC 2.7.13.3]
P73_0154: hypothetical protein [K07793]
P73_3714: hypothetical protein [K07793]
P73_4110: transmembrane protein [K07793]
P73_2010: transmembrane protein [K07793]
P73_0155: hypothetical protein [K07794]
P73_2009: hypothetical protein [K07794]
P73_3712: hypothetical protein [K07795]
P73_0156: hypothetical protein [K07795]
P73_2319: cytochrome oxidase assembly [K02259; EC 1.17.99.9]
dnaA (P73_0001): chromosomal replication initiation protein [K02313]
P73_1733: hypothetical protein [K14205; EC 2.3.2.3]
P73_0616: sensor histidine kinase ChvG [K14980; EC 2.7.13.3]
P73_0615: two component transcriptional regulator [K14981]
P73_2399: outer membrane receptor FepA [K19611]
P73_0679: transcriptional regulator [K07782]
P73_2794: fatty acid desaturase [K10255; EC 1.14.19.23, 1.14.19.45]
P73_2801: fatty acid desaturase [K10255; EC 1.14.19.23, 1.14.19.45]
P73_4118: pilin protein [K02651]
P73_4119: pilus assembly protein CpaB [K02279]
P73_1216: Flp pilus assembly protein CpaB [K02279]
P73_1215: Outer membrane general secretion pathway protein, secretin [K02280]
P73_4120: type II and III secretion system protein [K02280]
P73_1213: chromosome partitioning ATPase [K02282]
P73_4122: Flp pilus assembly protein, ATPase CpaE [K02282]
P73_1212: type II secretion system protein E [K02283; EC 7.4.2.8]
P73_4123: Flp pilus assembly protein, ATPase CpaF [K02283; EC 7.4.2.8]
P73_1211: type II secretion system protein [K12510]
P73_4124: type II/IV secretion system protein TadB, Flp pilus assembly protein TadB [K12510]
P73_1210: type II secretion system protein [K12511]
P73_4125: type II secretion system protein [K12511]
P73_4127: hypothetical protein [K27080]
P73_3834: PII uridylyl-transferase [K00990; EC 2.7.7.59]
P73_0566: nitrogen regulatory protein P-II [K04751]
P73_1642: nitrogen regulatory protein P-II [K04751]
P73_2244: nitrogen regulation protein [K07708; EC 2.7.13.3]
P73_2245: NtrC protein [K07712]
P73_3524: L-glutamine synthetase [K01915; EC 6.3.1.2]
P73_3526: glutamine synthetase [K01915; EC 6.3.1.2]
P73_1641: glutamine synthetase, type I [K01915; EC 6.3.1.2]
P73_2246: nitrogen regulation protein ntrY [K13598; EC 2.7.13.3]
P73_2247: two component sigma54 specific Fis family transcriptional regulator [K13599]
P73_0067: 3-oxoacid CoA-transferase subunit A [K01034; EC 2.8.3.8, 2.8.3.9]
P73_0066: 3-oxoacid CoA-transferase, B subunit [K01035; EC 2.8.3.8, 2.8.3.9]
P73_4255: acyltransferase [K00626; EC 2.3.1.9]
P73_0893: acetyl-CoA acetyltransferase [K00626; EC 2.3.1.9]
P73_1740: C4-dicarboxylate transport sensor protein DctB [K10125; EC 2.7.13.3]
P73_1593: C4-dicarboxylate transport sensor protein [K10125; EC 2.7.13.3]
P73_1594: two component, sigma54 specific, Fis family transcriptional regulator [K10126]
P73_4498: RNA polymerase factor sigma-54 [K03092]
P73_2182: chemotaxis protein CheR [K00575; EC 2.1.1.80]
P73_4153: two-component system, chemotaxis family,response regulator CheB [K13924; EC 2.1.1.80, 3.1.1.61]
P73_3896: methyl-accepting chemotaxis protein McpA [K03406]
P73_1480: methyl-accepting chemotaxis protein McpH [K03406]
P73_2183: chemotaxis protein CheW [K03408]
P73_2184: chemotaxis protein CheA [K03407; EC 2.7.13.3]
P73_2181: chemotaxis protein CheY [K03413]
P73_2185: response regulator receiver protein, CheY like protein [K03413]
P73_2177: chemotaxis-specific protein-glutamate methyltransferase [K03412; EC 3.1.1.61, 3.5.1.44]
P73_3345: response regulator [K02488; EC 2.7.7.65]
P73_2198: signal transduction histidine kinase [K13587; EC 2.7.13.3]
P73_2312: hypothetical protein [K13588]
P73_2604: two component transcriptional regulator [K13584]
P73_1597: C4-dicarboxylate-binding periplasmic protein DctP [K11688]
P73_1598: tripartite ATP-independent periplasmic transporter DctQ [K11689]
P73_0172: TRAP dicarboxylate transporter subunit DctQ [K11689]
P73_0343: TRAP dicarboxylate transporter subunit DctQ [K11689]
P73_3938: TRAP dicarboxylate transporter subunit DctM [K11690]
P73_1599: TRAP C4-dicarboxylate transport system permease DctM [K11690]
P73_2052: TRAP dicarboxylate transporter subunit DctM [K11690]
P73_2072: hypothetical protein [K11690]
P73_2833: hypothetical protein [K11690]
P73_2838: Putative TRAP transporter large permease protein [K11690]
P73_2089: TRAP dicarboxylate transporter subunit DctM [K11690]
P73_3737: TRAP dicarboxylate transporter DctM subunit [K11690]
P73_3743: TRAP dicarboxylate transporter subunit DctM [K11690]
P73_4008: Sialic acid TRAP transporter permease protein siaT [K11690]
P73_4105: hypothetical protein [K11690]
P73_0344: TRAP C4-dicarboxylate transporter permease DctM [K11690]
P73_1393: TRAP dicarboxylate transporter subunit DctM [K11690]
P73_2124: C4-dicarboxylate transport system permease large protein [K11690]
P73_0190: sensor histidine kinase RegB [K15011; EC 2.7.13.3]
P73_0188: photosynthetic apparatus regulatory protein [K15012]
P73_0318: ubiquinol-cytochrome c reductase, iron-sulfur subunit [K00411; EC 7.1.1.8]
P73_0319: cytochrome b/b6 domain-containing protein [K00412]
P73_0320: cytochrome c1 [K00413]
P73_3164: cytochrome c family protein [K08738]
P73_4205: cytochrome c, class I [K08738]
P73_4186: cbb3-type cytochrome c oxidase subunit I [K00404; EC 7.1.1.9]
P73_4185: cbb3-type cytochrome c oxidase subunit II [K00405]
P73_4184: cbb3-type cytochrome c oxidase subunit IV [K00407]
P73_4183: Cbb3-type cytochrome c oxidase CcoP subunit [K00406]
P73_1011: cytochrome d ubiquinol oxidase subunit I [K00425; EC 7.1.1.7]
P73_4370: cytochrome bd ubiquinol oxidase, subunit I [K00425; EC 7.1.1.7]
P73_1010: cytochrome d ubiquinol oxidase subunit II [K00426; EC 7.1.1.7]
P73_4371: Quinol oxidase subunit II QxtB [K00426; EC 7.1.1.7]
P73_1009: membrane bound YbgT-like protein [K00424; EC 7.1.1.7]
P73_1259: TolC family type I secretion outer membrane protein [K12340]
P73_1167: putative polysaccharide biosynthesis/export protein [K01991]
P73_3304: polysaccharide biosynthesis/export family protein [K01991]
P73_4058: hypothetical protein [K01991]
P73_4057: hypothetical protein [K25307; EC 3.1.3.48]
P73_0870: protein tyrosine phosphatase [K25307; EC 3.1.3.48]
P73_4056: acetyltransferase [K16692; EC 2.7.10.3]
P73_3923: putative transmembrane sensor protein [K07165]
P73_1098: protein fecR [K07165]
P73_0237: Hpt protein [K20976]

Name of this pathway: Two-component system - Celeribacter indicus
KEGG pathway cid02020
Class: Environmental Information Processing > Signal transduction

Two-component signal transduction systems enable bacteria to sense, respond, and adapt to changes in their environment or in their intracellular state. Each two-component system consists of a sensor protein-histidine kinase (HK) and a response regulator (RR). In the prototypical two-component pathway, the sensor HK phosphorylates its own conserved His residue in response to a signal(s) in the environment. Subsequently, the phosphoryl group of HK is transferred onto a specific Asp residue on the RR. The activated RR can then effect changes in cellular physiology, often by regulating gene expression. Two-component pathways thus often enable cells to sense and respond to stimuli by inducing changes in transcription.
